Organism: Aquirufa nivalisilvae. Proteins placed by automatic annotation (unreviewed entries).

Sub-pathway: IMP from 5-formamido-1-(5-phospho-D-ribosyl)imidazole-4-carboxamide
Step 1 of 1: IMP cyclohydrolase (EC 3.5.4.10); phosphoribosylaminoimidazolecarboxamide formyltransferase (EC 2.1.2.3). Genes: purH (HME7025_01949, A0A2S2DWM9)
  IMP + H2O = 5-formamido-1-(5-phospho-D-ribosyl)imidazole-4-carboxamide [RHEA:18445]
  (6R)-10-formyltetrahydrofolate + 5-amino-1-(5-phospho-beta-D-ribosyl)imidazole-4-carboxamide = 5-formamido-1-(5-phospho-D-ribosyl)imidazole-4-carboxamide + (6S)-5,6,7,8-tetrahydrofolate [RHEA:22192]

Sub-pathway: N(1)-(5-phospho-D-ribosyl)glycinamide from 5-phospho-alpha-D-ribose 1-diphosphate
Step 2 of 2: phosphoribosylamine--glycine ligase (EC 6.3.4.13). Genes: purD (HME7025_02384, A0A2S2DXV6)
  5-phospho-beta-D-ribosylamine + glycine + ATP = N(1)-(5-phospho-beta-D-ribosyl)glycinamide + ADP + phosphate + H(+) [RHEA:17453]

Sub-pathway: N(2)-formyl-N(1)-(5-phospho-D-ribosyl)glycinamide from N(1)-(5-phospho-D-ribosyl)glycinamide (10-formyl THF route)
Step 1 of 1: phosphoribosylglycinamide formyltransferase 1 (EC 2.1.2.2). Genes: purN (HME7025_00461, A0A2S2DSG1)
  N(1)-(5-phospho-beta-D-ribosyl)glycinamide + (6R)-10-formyltetrahydrofolate = N(2)-formyl-N(1)-(5-phospho-beta-D-ribosyl)glycinamide + (6S)-5,6,7,8-tetrahydrofolate + H(+) [RHEA:15053]

Sub-pathway: 5-amino-1-(5-phospho-D-ribosyl)imidazole from N(2)-formyl-N(1)-(5-phospho-D-ribosyl)glycinamide
Step 1 of 2: phosphoribosylformylglycinamidine synthase (EC 6.3.5.3). Genes: purL (HME7025_01152, A0A2S2DUG1), purS (HME7025_01716, A0A2S2DVZ7)
  N(2)-formyl-N(1)-(5-phospho-beta-D-ribosyl)glycinamide + L-glutamine + ATP + H2O = 2-formamido-N(1)-(5-O-phospho-beta-D-ribosyl)acetamidine + L-glutamate + ADP + phosphate + H(+) [RHEA:17129]
Step 1 of 2: phosphoribosylformylglycinamidine synthase (EC 6.3.5.3); glutaminase (EC 3.5.1.2). Genes: purL (HME7025_00948, A0A2S2DVI9)
  N(2)-formyl-N(1)-(5-phospho-beta-D-ribosyl)glycinamide + L-glutamine + ATP + H2O = 2-formamido-N(1)-(5-O-phospho-beta-D-ribosyl)acetamidine + L-glutamate + ADP + phosphate + H(+) [RHEA:17129]
  L-glutamine + H2O = L-glutamate + NH4(+) [RHEA:15889]
Step 2 of 2: phosphoribosylformylglycinamidine cyclo-ligase (EC 6.3.3.1). Genes: purM (HME7025_00053, A0A2S2DRF9)
  2-formamido-N(1)-(5-O-phospho-beta-D-ribosyl)acetamidine + ATP = 5-amino-1-(5-phospho-beta-D-ribosyl)imidazole + ADP + phosphate + H(+) [RHEA:23032]

Sub-pathway: 5-amino-1-(5-phospho-D-ribosyl)imidazole-4-carboxylate from 5-amino-1-(5-phospho-D-ribosyl)imidazole (N5-CAIR route)
Step 1 of 2: 5-(carboxyamino)imidazole ribonucleotide synthase (EC 6.3.4.18). Genes: purK (HME7025_00486, A0A2S2DSM3)
  5-amino-1-(5-phospho-beta-D-ribosyl)imidazole + hydrogencarbonate + ATP = 5-carboxyamino-1-(5-phospho-D-ribosyl)imidazole + ADP + phosphate + 2 H(+) [RHEA:19317]
Step 2 of 2: 5-(carboxyamino)imidazole ribonucleotide mutase (EC 5.4.99.18). Genes: purE (HME7025_00487, A0A2S2DST3)
  5-carboxyamino-1-(5-phospho-D-ribosyl)imidazole + H(+) = 5-amino-1-(5-phospho-D-ribosyl)imidazole-4-carboxylate [RHEA:13193]

Sub-pathway: 5-amino-1-(5-phospho-D-ribosyl)imidazole-4-carboxamide from 5-amino-1-(5-phospho-D-ribosyl)imidazole-4-carboxylate
Step 1 of 2: phosphoribosylaminoimidazolesuccinocarboxamide synthase (EC 6.3.2.6). Genes: purC (HME7025_01399, A0A2S2DVB4)
  5-amino-1-(5-phospho-D-ribosyl)imidazole-4-carboxylate + L-aspartate + ATP = (2S)-2-[5-amino-1-(5-phospho-beta-D-ribosyl)imidazole-4-carboxamido]succinate + ADP + phosphate + 2 H(+) [RHEA:22628]
Step 2 of 2: adenylosuccinate lyase (EC 4.3.2.2). Genes: purB (HME7025_00357, A0A2S2DT78)
  (2S)-2-[5-amino-1-(5-phospho-beta-D-ribosyl)imidazole-4-carboxamido]succinate = 5-amino-1-(5-phospho-beta-D-ribosyl)imidazole-4-carboxamide + fumarate [RHEA:23920]
  N(6)-(1,2-dicarboxyethyl)-AMP = fumarate + AMP [RHEA:16853]

Sub-pathway: formate from 10-formyl-5,6,7,8-tetrahydrofolate
Step 1 of 1: formyltetrahydrofolate deformylase (EC 3.5.1.10). Genes: purU (HME7025_00499, A0A2S2DSK1)
  (6R)-10-formyltetrahydrofolate + H2O = (6S)-5,6,7,8-tetrahydrofolate + formate + H(+) [RHEA:19833]

Pathway: IMP biosynthesis via de novo pathway (purine metabolism) in Aquirufa nivalisilvae.
